One subsystem of EMBL GEMs Lactobacillus psittaci DSM 15354, a genome-scale metabolic model of Lactobacillus psittaci DSM 15354: 18 reactions and 6 genes.
The model file names no subsystems; reactions are grouped by the subsystem or pathway that their identifiers have in BiGG, VMH, KEGG or MetaCyc, so a group may be only a fragment of its pathway.

reaction | equation | compartment | EC | gene rule | PMID
Adenosylhomocysteinase | S-Adenosyl-L-homocysteine + H2O <-> Adenosine + L-Homocysteine | cytosol | 3.3.1.1 | - | -
Cystathionine beta synthase | L-Homocysteine + L-Serine -> L-Cystathionine + H2O | cytosol | 4.2.1.22 | WP_027825234.1 | -
Cystathionine g lyase | L-Cystathionine + H2O -> 2-Oxobutanoate + L-Cysteine + Ammonium | cytosol | 4.4.1.1 | WP_027825306.1 | -
Metb1 | L-Cysteine + O Acetyl L homoserine -> Acetate + L-Cystathionine + H+ | cytosol | 2.5.1.48 | WP_027825306.1 | -
Cystathionine b-lyase | L-Cystathionine + H2O -> L-Homocysteine + Ammonium + Pyruvate | cytosol | 4.4.1.8 | WP_027825147.1 | -
Methionine synthase | 5-Methyltetrahydrofolate + L-Homocysteine -> H+ + L-Methionine + 5,6,7,8-Tetrahydrofolate | cytosol | 2.1.1.13 | - | -
Methionine adenosyltransferase | ATP + H2O + L-Methionine -> S-Adenosyl-L-methionine + Phosphate + Diphosphate | cytosol | 2.5.1.6 | WP_027824869.1 | -
Methionine oxidation (spontaneous) | Hydrogen peroxide + L-Methionine -> H2O + L-Methionine Sulfoxide | cytosol | - | none (spontaneous) | -
L-methionine-S-oxide reductase | L-Methionine Sulfoxide + Reduced thioredoxin -> H2O + L-Methionine + Oxidized thioredoxin | cytosol | 1.8.4.14 | WP_027825632.1 | -
Methionine oxidation 2 (spontaneous) | Hydrogen peroxide + L-Methionine -> H2O + L-methionine-R-sulfoxide | cytosol | - | none (spontaneous) | -
L-methionine-R-sulfoxide reductase | L-methionine-R-sulfoxide + Reduced thioredoxin -> H2O + L-Methionine + Oxidized thioredoxin | cytosol | 1.8.4.14 | WP_027825632.1 | -
O-succinylhomoserine lyase (L-cysteine) | L-Cysteine + O-Succinyl-L-homoserine -> L-Cystathionine + H+ + Succinate | cytosol | 2.5.1.48 | WP_027825306.1 | -
S-adenosylhomocysteine nucleosidase | S-Adenosyl-L-homocysteine + H2O -> Adenine + S-Ribosyl-L-homocysteine | cytosol | 3.2.2.9 | WP_027825465.1 | -
Homoserine O trans acetylase | Acetyl-CoA + L-Homoserine <-> CoA + O Acetyl L homoserine | cytosol | 2.3.1.31 | - | -
O acetylhomoserine  thiol  lyase | Hydrogen sulfide + O Acetyl L homoserine -> Acetate + H+ + L-Homocysteine | cytosol | 2.5.1.49 | WP_027825306.1 | -
Homoserine O-succinyltransferase | L-Homoserine + Succinyl-CoA -> CoA + O-Succinyl-L-homoserine | cytosol | 2.3.1.46 | - | -
O-succinylhomoserine lyase (H2S) | Hydrogen sulfide + O-Succinyl-L-homoserine -> H+ + L-Homocysteine + Succinate | cytosol | 2.5.1.48 | WP_027825306.1 | -
O succinylhomoserine lyase  elimination   reversible | H2O + O-Succinyl-L-homoserine -> 2-Oxobutanoate + H+ + Ammonium + Succinate | cytosol | 4.2.99.9 | WP_027825306.1 | -

Genes: WP_027825465.1, WP_027825306.1, WP_027825147.1, WP_027825234.1, WP_027824869.1, WP_027825632.1

Subsystem: Methionine Metabolism